Organism: Chenopodium quinoa
Source: MapMan bin assignment (PLAZA 5.0)

Genes assigned to this bin (2):
- AUR62033828
- LOC110688731 (lariat debranching enzyme-like)

MapMan bin: RNA processing > pre-mRNA splicing > intron-lariat-RNA degrading > intron-lariat-RNA degrading enzyme (DBR1)
Identifier: 16.2.8.1
Parent bin: RNA processing > pre-mRNA splicing > intron-lariat-RNA degrading
